A KEGG organism pathway
Organism: Citrobacter youngae (Prokaryotes > Bacteria > Enterobacteria > Citrobacter)
Projected from a reference pathway through KEGG orthologs, so not all of it need apply to this organism.

## Reaction sequence 1 (genes listed for only part of it)
1) Tetrahydrofolate <=> 5,10-Methylenetetrahydrofolate. 5,10-Methylenetetrahydrofolate + Glycine + H2O <=> Tetrahydrofolate + L-Serine (R00945, EC 2.1.2.1). Catalysed by glycine hydroxymethyltransferase: CD187_06570.
2) 5,10-Methylenetetrahydrofolate <=> 5,10-Methenyltetrahydrofolate. 5,10-Methylenetetrahydrofolate + NADP+ <=> 5,10-Methenyltetrahydrofolate + NADPH (R01220, EC 1.5.1.5). Catalysed by methylenetetrahydrofolate dehydrogenase (NADP+) / methenyltetrahydrofolate cyclohydrolase: CD187_17655.
3) 5,10-Methenyltetrahydrofolate <=> 10-Formyltetrahydrofolate. 5,10-Methenyltetrahydrofolate + H2O <=> 10-Formyltetrahydrofolate + H+ (R01655, EC 3.5.4.9). Catalysed by methylenetetrahydrofolate dehydrogenase (NADP+) / methenyltetrahydrofolate cyclohydrolase: CD187_17655.
4) 10-Formyltetrahydrofolate <=> Tetrahydrofolate. Reaction R00943. No gene is listed for this step.

## Further reactions
Betaine aldehyde => Betaine. Betaine aldehyde + NAD+ + H2O <=> Betaine + NADH + 2 H+ (R02565, EC 1.2.1.8). Catalysed by betaine-aldehyde dehydrogenase: CD187_13110.
Betaine aldehyde => Betaine. Betaine aldehyde + NADP+ + H2O <=> Betaine + NADPH + 2 H+ (R02566, EC 1.2.1.8). Catalysed by betaine-aldehyde dehydrogenase: CD187_13110.
L-Methionine => S-Adenosyl-L-methionine. Orthophosphate + Diphosphate + S-Adenosyl-L-methionine <=> ATP + L-Methionine + H2O (R00177, EC 2.5.1.6). Catalysed by S-adenosylmethionine synthetase: metK (CD187_04110).
5-Methyltetrahydrofolate <=> Tetrahydrofolate. 5-Methyltetrahydrofolate + L-Homocysteine <=> Tetrahydrofolate + L-Methionine (R00946, EC 2.1.1.13). Catalysed by 5-methyltetrahydrofolate--homocysteine methyltransferase: CD187_22565.
Tetrahydrofolate <=> 5,10-Methylenetetrahydrofolate. [Protein]-S8-aminomethyldihydrolipoyllysine + Tetrahydrofolate <=> Dihydrolipoylprotein + 5,10-Methylenetetrahydrofolate + Ammonia (R04125, EC 2.1.2.10). Catalysed by glycine cleavage system T protein (aminomethyltransferase): gcvT (CD187_04275).
5,10-Methylenetetrahydrofolate <=> Dihydrofolate. dUMP + 5,10-Methylenetetrahydrofolate <=> Dihydrofolate + dTMP (R02101, EC 2.1.1.45). Catalysed by thymidylate synthase: CD187_04720.
Dihydrofolate <=> Tetrahydrofolate. Tetrahydrofolate + NAD+ <=> Dihydrofolate + NADH + H+ (R00936, EC 1.5.1.3). Catalysed by dihydrofolate reductase: folA (CD187_20300); dihydromonapterin reductase / dihydrofolate reductase: CD187_12555.
Dihydrofolate <=> Tetrahydrofolate. Tetrahydrofolate + NADP+ <=> Dihydrofolate + NADPH + H+ (R00939, EC 1.5.1.3). Catalysed by dihydrofolate reductase: folA; dihydromonapterin reductase / dihydrofolate reductase: CD187_12555.
5,10-Methylenetetrahydrofolate => 5-Methyltetrahydrofolate. 5-Methyltetrahydrofolate + NAD+ <=> 5,10-Methylenetetrahydrofolate + NADH + H+ (R07168, EC 1.5.1.54). Catalysed by methylenetetrahydrofolate reductase (NADH): metF (CD187_22965).
5,10-Methenyltetrahydrofolate => Folinic acid. Folinic acid <=> 5,10-Methenyltetrahydrofolate + H2O (R02300, EC 2.1.2.10). Catalysed by glycine cleavage system T protein (aminomethyltransferase): gcvT.
Folinic acid => 5,10-Methenyltetrahydrofolate. ATP + Folinic acid + H+ <=> ADP + Orthophosphate + 5,10-Methenyltetrahydrofolate (R02301, EC 6.3.3.2). Catalysed by 5-formyltetrahydrofolate cyclo-ligase: CD187_04230.
5,10-Methenyltetrahydrofolate => Tetrahydrofolate. 5'-Phosphoribosylglycinamide + 5,10-Methenyltetrahydrofolate + H2O <=> 5'-Phosphoribosyl-N-formylglycinamide + Tetrahydrofolate (R04326, EC 2.1.2.2). Catalysed by phosphoribosylglycinamide formyltransferase 1: CD187_06860.
10-Formyltetrahydrofolate => Tetrahydrofolate. 10-Formyltetrahydrofolate + H2O <=> Formate + Tetrahydrofolate (R00944, EC 3.5.1.10). Catalysed by formyltetrahydrofolate deformylase: purU (CD187_10710).
10-Formyltetrahydrofolate <=> Tetrahydrofolate. 10-Formyltetrahydrofolate + 5'-Phosphoribosylglycinamide <=> Tetrahydrofolate + 5'-Phosphoribosyl-N-formylglycinamide (R04325, EC 2.1.2.2). Catalysed by phosphoribosylglycinamide formyltransferase 1: CD187_06860.
10-Formyltetrahydrofolate <=> Tetrahydrofolate. 10-Formyltetrahydrofolate + 1-(5'-Phosphoribosyl)-5-amino-4-imidazolecarboxamide <=> Tetrahydrofolate + 1-(5'-Phosphoribosyl)-5-formamido-4-imidazolecarboxamide (R04560, EC 2.1.2.3). Catalysed by phosphoribosylaminoimidazolecarboxamide formyltransferase / IMP cyclohydrolase: purH (CD187_22625).
L-Homocysteine => L-Methionine. S-Methyl-L-methionine + L-Homocysteine <=> 2 L-Methionine (R11063, EC 2.1.1.10). Catalysed by homocysteine S-methyltransferase: CD187_18555.
Folate => Tetrahydrofolate. Tetrahydrofolate + 2 NAD+ <=> Folate + 2 NADH + 2 H+ (R00937, EC 1.5.1.3). Catalysed by dihydrofolate reductase: folA.
Folate => Tetrahydrofolate. Tetrahydrofolate + 2 NADP+ <=> Folate + 2 NADPH + 2 H+ (R00940, EC 1.5.1.3). Catalysed by dihydrofolate reductase: folA.
Folate <=> Dihydrofolate. Dihydrofolate + NAD+ <=> Folate + NADH + H+ (R02235, EC 1.5.1.3). Catalysed by dihydrofolate reductase: folA.
Folate <=> Dihydrofolate. Dihydrofolate + NADP+ <=> Folate + NADPH + H+ (R02236, EC 1.5.1.3). Catalysed by dihydrofolate reductase: folA.

## Other genes on the map
CD187_04285: glycine dehydrogenase (aminomethyl-transferring) [K00281; EC 1.4.4.2]
lpdA (CD187_19940): dihydrolipoyl dehydrogenase [K00382; EC 1.8.1.4]
gcvH (CD187_04280): glycine cleavage system protein H [K02437]

This pathway is One carbon pool by folate - Citrobacter youngae.
KEGG pathway cyo00670
Class: Metabolism > Metabolism of cofactors and vitamins

## Modules complete in this genome
Tetrahydrofolate biosynthesis, GTP => THF (M00126)
Glycine cleavage system (M00621)
